A KEGG organism pathway
Organism: Xiphophorus couchianus (Monterrey platyfish) (Eukaryotes > Animals > Fishes > other Teleostei)
Derived from the reference map by orthology, which does not show that the pathway is active here.

## Reactions
  OPC8-CoA => trans-2-Enoyl-OPC8-CoA. OPC8-CoA + FAD <=> trans-2-Enoyl-OPC8-CoA + FADH2 (R07888, EC 1.3.3.6). Catalysed by acyl-CoA oxidase: acox1 (114144967), acox3 (114157406).
  3-Oxo-OPC8-CoA => OPC6-CoA. OPC6-CoA + Acetyl-CoA <=> CoA + 3-Oxo-OPC8-CoA (R07891, EC 2.3.1.16). Catalysed by acetyl-CoA acyltransferase 1: acaa1 (114144298).
  OPC6-CoA => trans-2-Enoyl-OPC6-CoA. OPC6-CoA + FAD <=> trans-2-Enoyl-OPC6-CoA + FADH2 (R07892, EC 1.3.3.6). Catalysed by acyl-CoA oxidase: acox1, acox3.
  3-Oxo-OPC6-CoA => OPC4-CoA. OPC4-CoA + Acetyl-CoA <=> CoA + 3-Oxo-OPC6-CoA (R07895, EC 2.3.1.16). Catalysed by acetyl-CoA acyltransferase 1: acaa1.
  OPC4-CoA => trans-2-Enoyl-OPC4-CoA. OPC4-CoA + FAD <=> trans-2-Enoyl-OPC4-CoA + FADH2 (R07896, EC 1.3.3.6). Catalysed by acyl-CoA oxidase: acox1, acox3.
  3-Oxo-OPC4-CoA => (+)-7-Isojasmonic acid CoA. (+)-7-Isojasmonic acid CoA + Acetyl-CoA <=> CoA + 3-Oxo-OPC4-CoA (R07899, EC 2.3.1.16). Catalysed by acetyl-CoA acyltransferase 1: acaa1.
  (9Z,12Z,15Z)-Octadecatrienoic acid => Stearidonic acid. (9Z,12Z,15Z)-Octadecatrienoic acid + Reduced acceptor + Oxygen <=> Stearidonic acid + Acceptor + 2 H2O (R07861, EC 1.14.19.-). Catalysed by acyl-CoA 6-desaturase (Delta-6 desaturase): 114151212, fads2 (114151221), 114151228.
  Phosphatidylcholine => (9Z,12Z,15Z)-Octadecatrienoic acid. Phosphatidylcholine + H2O <=> 1-Acyl-sn-glycero-3-phosphocholine + (9Z,12Z,15Z)-Octadecatrienoic acid (R07859, EC 3.1.1.4). Catalysed by secretory phospholipase A2: proca1 (114133612), pla2g12b (114137488), 114143999, pla2g12a (114145243), 114149980, pla2g3 (114149997), 114154100, 114155010, 114155011, pla2g10 (114159392); phospholipase B1, membrane-associated: 114158248, 114158411; cytosolic phospholipase A2: pla2g4c (114148573), pla2g4ab (114150820); calcium-independent phospholipase A2: pla2g6 (114145201); HRAS-like suppressor 3: 114133820, 114139641, plaat1l (114140651), 114153959.
  Phosphatidylcholine => (9Z,12Z,15Z)-Octadecatrienoic acid. Phosphatidylcholine + H2O <=> 2-Acyl-sn-glycero-3-phosphocholine + (9Z,12Z,15Z)-Octadecatrienoic acid (R07860, EC 3.1.1.32). Catalysed by HRAS-like suppressor 3: 114133820, 114139641, plaat1l, 114153959.

The pathway described above: alpha-Linolenic acid metabolism - Xiphophorus couchianus (Monterrey platyfish)
KEGG pathway xco00592
Class: Metabolism > Lipid metabolism
